Transport, Inner Membrane in Prosthecomicrobium hirschii 16
Subsystem of EMBL GEMs Prosthecomicrobium hirschii 16, a genome-scale metabolic model of Prosthecomicrobium hirschii 16. It holds 143 reactions and 128 genes.
The model file names no subsystems; reactions are grouped by the subsystem or pathway that their identifiers have in BiGG, VMH, KEGG or MetaCyc, so a group may be only a fragment of its pathway.

1. 2-Acyl-sn-glycero-3-phosphoethanolamine (n-C12:0) transporter via facilitated diffusion (periplasm)
   2-Acyl-sn-glycero-3-phosphoethanolamine (n-C12:0) [periplasm] → 2-Acyl-sn-glycero-3-phosphoethanolamine (n-C12:0) [cytosol]

2. 2-Acyl-sn-glycero-3-phosphoethanolamine (n-C14:0) transporter via facilitated diffusion (periplasm)
   2-Acyl-sn-glycero-3-phosphoethanolamine (n-C14:0) [periplasm] → 2-Acyl-sn-glycero-3-phosphoethanolamine (n-C14:0) [cytosol]

3. 2-Acyl-sn-glycero-3-phosphoethanolamine (n-C14:1) transporter via facilitated diffusion (periplasm)
   2-Acyl-sn-glycero-3-phosphoethanolamine (n-C14:1) [periplasm] → 2-Acyl-sn-glycero-3-phosphoethanolamine (n-C14:1) [cytosol]

4. 2-Acyl-sn-glycero-3-phosphoethanolamine (n-C16:1) transporter via facilitated diffusion (periplasm)
   2-Acyl-sn-glycero-3-phosphoethanolamine (n-C16:1) [periplasm] → 2-Acyl-sn-glycero-3-phosphoethanolamine (n-C16:1) [cytosol]

5. 2-Acyl-sn-glycero-3-phosphoethanolamine (n-C18:1) transporter via facilitated diffusion (periplasm)
   2-Acyl-sn-glycero-3-phosphoethanolamine (n-C18:1) [periplasm] → 2-Acyl-sn-glycero-3-phosphoethanolamine (n-C18:1) [cytosol]

6. 2-Acyl-sn-glycero-3-phosphoglycerol (n-C12:0) transporter via facilitated diffusion (periplasm)
   2-Acyl-sn-glycero-3-phosphoglycerol (n-C12:0) [periplasm] → 2-Acyl-sn-glycero-3-phosphoglycerol (n-C12:0) [cytosol]

7. 2-Acyl-sn-glycero-3-phosphoglycerol (n-C14:0) transporter via facilitated diffusion (periplasm)
   2-Acyl-sn-glycero-3-phosphoglycerol (n-C14:0) [periplasm] → 2-Acyl-sn-glycero-3-phosphoglycerol (n-C14:0) [cytosol]

8. 2-Acyl-sn-glycero-3-phosphoglycerol (n-C14:1) transporter via facilitated diffusion (periplasm)
   2-Acyl-sn-glycero-3-phosphoglycerol (n-C14:1) [periplasm] → 2-Acyl-sn-glycero-3-phosphoglycerol (n-C14:1) [cytosol]

9. 2-Acyl-sn-glycero-3-phosphoglycerol (n-C16:0) transporter via facilitated diffusion (periplasm)
   2-Acyl-sn-glycero-3-phosphoglycerol (n-C16:0) [periplasm] → 2-Acyl-sn-glycero-3-phosphoglycerol (n-C16:0) [cytosol]

10. 2-Acyl-sn-glycero-3-phosphoglycerol (n-C16:1) transporter via facilitated diffusion (periplasm)
   2-Acyl-sn-glycero-3-phosphoglycerol (n-C16:1) [periplasm] → 2-Acyl-sn-glycero-3-phosphoglycerol (n-C16:1) [cytosol]

11. 2-Acyl-sn-glycero-3-phosphoglycerol (n-C18:0) transporter via facilitated diffusion (periplasm)
   2-Acyl-sn-glycero-3-phosphoglycerol (n-C18:0) [periplasm] → 2-Acyl-sn-glycero-3-phosphoglycerol (n-C18:0) [cytosol]

12. 2-Acyl-sn-glycero-3-phosphoglycerol (n-C18:1) transporter via facilitated diffusion (periplasm)
   2-Acyl-sn-glycero-3-phosphoglycerol (n-C18:1) [periplasm] → 2-Acyl-sn-glycero-3-phosphoglycerol (n-C18:1) [cytosol]

13. 2DHGLCNkt tpp
   H+ [periplasm] + 2-Dehydro-D-gluconate [periplasm] → H+ [cytosol] + 2-Dehydro-D-gluconate [cytosol]

14. 4-hydroxybenzoaldehyde transport in via proton symport  (periplasm)
   H+ [periplasm] + 4-Hydroxybenzaldehyde [periplasm] → H+ [cytosol] + 4-Hydroxybenzaldehyde [cytosol]

15. 4 hydroxyphenylacetate transport in via proton symport periplasm
   H+ [periplasm] + 4-Hydroxyphenylacetate [periplasm] → H+ [cytosol] + 4-Hydroxyphenylacetate [cytosol]
   Genes: WP_083463302.1 or WP_083463812.1

16. Acetate reversible transport via proton symport (periplasm)
   Acetate [periplasm] + H+ [periplasm] ⇌ Acetate [cytosol] + H+ [cytosol]
   Genes: WP_054357495.1

17. Na+/Acetate symport (periplasm)
   Acetate [periplasm] + Sodium [periplasm] ⇌ Acetate [cytosol] + Sodium [cytosol]
   Genes: WP_054359009.1

18. D-alanyl-D-alanine (DalaDala) transport via ABC system (periplasm)
   ATP [cytosol] + H2O [cytosol] + D-Alanyl-D-alanine [periplasm] → ADP [cytosol] + D-Alanyl-D-alanine [cytosol] + H+ [cytosol] + Phosphate [cytosol]
   Genes: (WP_054359512.1 and WP_054359513.1 and WP_054359845.1 and WP_054361188.1 and WP_083463299.1) or (WP_054360540.1 and WP_054360541.1 and WP_054360545.1 and WP_083463807.1 and WP_083463808.1)

19. Arsenite transporter via sodium antiport (periplasm)
   Arsenite [cytosol] + Sodium [periplasm] → Sodium [cytosol] + Arsenite [periplasm]
   Genes: WP_054359533.1

20. L-aspartate transport via ABC system (periplasm), EC 3.6.3.21
   ATP [cytosol] + H2O [cytosol] + L-Aspartate [periplasm] → ADP [cytosol] + L-Aspartate [cytosol] + H+ [cytosol] + Phosphate [cytosol]
   Genes: WP_054357257.1 and WP_054357258.1 and WP_054357259.1 and WP_054361782.1

21. Aspartate transport via proton symport (2 H) (periplasm)
   L-Aspartate [periplasm] + 2 H+ [periplasm] → L-Aspartate [cytosol] + 2 H+ [cytosol]
   Genes: WP_054357495.1

22. L-aspartate transport in via proton symport (periplasm)
   L-Aspartate [periplasm] + H+ [periplasm] → L-Aspartate [cytosol] + H+ [cytosol]
   Genes: WP_054357255.1

23. Butanesulfonate transport via ABC system (periplasm)
   ATP [cytosol] + H2O [cytosol] + Butanesulfonate [periplasm] → ADP [cytosol] + Butanesulfonate [cytosol] + H+ [cytosol] + Phosphate [cytosol]
   Genes: (WP_054358145.1 and WP_054358875.1 and WP_083463540.1) or (WP_054358875.1 and WP_083463540.1 and WP_083463858.1) or (WP_054360308.1 and WP_054360324.1 and WP_083463372.1) or (WP_054360324.1 and WP_083463246.1 and WP_083463372.1)

24. Benzyl alcohol transport in via proton symport (periplasm)
   H+ [periplasm] + Benzyl alcohol [periplasm] → H+ [cytosol] + Benzyl alcohol [cytosol]

25. Benzoate transport in via proton symport (periplasm)
   H+ [periplasm] + Benzoate [periplasm] → H+ [cytosol] + Benzoate [cytosol]
   Genes: WP_054357495.1 or WP_083463337.1

26. Calcium transport via ABC system (periplasm), EC 3.6.3.8
   ATP [cytosol] + H2O [cytosol] + Calcium [periplasm] → ADP [cytosol] + Calcium [cytosol] + H+ [cytosol] + Phosphate [cytosol]
   Genes: WP_054357608.1

27. Catechol transport via diffusion   periplasm
   Catechol [periplasm] ⇌ Catechol [cytosol]

28. L-Cysteinylglycine (Cys-Gly) transport via ABC system (periplasm)
   ATP [cytosol] + H2O [cytosol] + Cys-Gly [periplasm] → ADP [cytosol] + Cys-Gly [cytosol] + H+ [cytosol] + Phosphate [cytosol]
   Genes: WP_054360540.1 and WP_054360541.1 and WP_054360545.1 and WP_083463807.1 and WP_083463808.1

29. Choline transport via ABC system (periplasm)
   ATP [cytosol] + H2O [cytosol] + Choline [periplasm] → ADP [cytosol] + Choline [cytosol] + H+ [cytosol] + Phosphate [cytosol]
   Genes: (WP_054358187.1 and WP_054358188.1 and WP_054358189.1) or (WP_054358187.1 and WP_054358189.1 and WP_054358190.1)

30. CO2 transporter via diffusion (periplasm)
   CO2 [periplasm] ⇌ CO2 [cytosol]
   Genes: none (spontaneous)

31. L-carnitine transport via ABC system (periplasm)
   ATP [cytosol] + H2O [cytosol] + L-Carnitine [periplasm] → ADP [cytosol] + L-Carnitine [cytosol] + H+ [cytosol] + Phosphate [cytosol]
   Genes: (WP_054358187.1 and WP_054358188.1 and WP_054358189.1) or (WP_054358187.1 and WP_054358189.1 and WP_054358190.1)

32. L-carnitine outward transport (H+ antiport)
   L-Carnitine [periplasm] + H+ [periplasm] ⇌ L-Carnitine [cytosol] + H+ [cytosol]
   Genes: WP_054357983.1

33. D-carnitine outward transport (H+ antiport)
   D-Carnitine [periplasm] + H+ [periplasm] ⇌ D-Carnitine [cytosol] + H+ [cytosol]
   Genes: WP_054357983.1

34. Chromate transport via ABC system (periplasm)
   ATP [cytosol] + H2O [cytosol] + Chromate [periplasm] → ADP [cytosol] + H+ [cytosol] + Phosphate [cytosol] + Chromate [cytosol]
   Genes: WP_054361175.1 and WP_054361176.1 and WP_054361177.1 and WP_083463913.1

35. D-alanine transport in via proton symport (periplasm)
   D-Alanine [periplasm] + H+ [periplasm] → D-Alanine [cytosol] + H+ [cytosol]

36. D-arabinose transport via proton antiport (periplasm)
   H+ [periplasm] + D Arabinose [cytosol] → H+ [cytosol] + D Arabinose [periplasm]
   Genes: WP_083463705.1

37. Ethanesulfonate transport via ABC system (periplasm)
   ATP [cytosol] + H2O [cytosol] + Ethanesulfonate [periplasm] → ADP [cytosol] + Ethanesulfonate [cytosol] + H+ [cytosol] + Phosphate [cytosol]
   Genes: (WP_054358145.1 and WP_054358875.1 and WP_083463540.1) or (WP_054358874.1 and WP_054358875.1 and WP_083463540.1) or (WP_054358875.1 and WP_083463540.1 and WP_083463858.1) or (WP_054360324.1 and WP_083463246.1 and WP_083463372.1)

38. Ethanol reversible transport via diffusion (periplasm)
   Ethanol [periplasm] ⇌ Ethanol [cytosol]
   Genes: none (spontaneous)

39. Fatty-acid--CoA ligase (isobutanoate transport via vectoral Co-A coupling)
   ATP [cytosol] + Coenzyme A [cytosol] + H+ [periplasm] + Isobutyrate [periplasm] → AMP [cytosol] + H+ [cytosol] + Diphosphate [cytosol] + Isobutyryl-CoA [cytosol]

40. Iron (II) transport via ABC system (GTP) (periplasm)
   GTP [cytosol] + H2O [cytosol] + Fe2+ [periplasm] → Fe2+ [cytosol] + GDP [cytosol] + H+ [cytosol] + Phosphate [cytosol]
   Genes: WP_054360027.1

41. Iron (III) transport via ABC system (GTP) (periplasm)
   GTP [cytosol] + H2O [cytosol] + Fe3+ [periplasm] → Fe3+ [cytosol] + GDP [cytosol] + H+ [cytosol] + Phosphate [cytosol]
   Genes: WP_054360027.1

42. Enterochelin transport2 via ABC system periplasm
   ATP [cytosol] + Enterochelin [cytosol] + H2O [cytosol] → ADP [cytosol] + H+ [cytosol] + Phosphate [cytosol] + Enterochelin [periplasm]
   Genes: WP_054359879.1

43. Fumarate transport via proton symport (2 H) (periplasm)
   Fumarate [periplasm] + 2 H+ [periplasm] → Fumarate [cytosol] + 2 H+ [cytosol]
   Genes: WP_054357495.1

44. Sn-glycerol-3-phosphocholine transport via ABC system (periplasm)
   ATP [cytosol] + H2O [cytosol] + Sn-Glycero-3-phosphocholine [periplasm] → ADP [cytosol] + Sn-Glycero-3-phosphocholine [cytosol] + H+ [cytosol] + Phosphate [cytosol]
   Genes: (WP_054358656.1 and WP_054362355.1 and WP_054362356.1 and WP_054362357.1) or (WP_054360527.1 and WP_054362355.1 and WP_054362356.1 and WP_054362357.1)

45. Sn-glycerol-3-phosphoethanolamine transport via ABC system (periplasm)
   ATP [cytosol] + H2O [cytosol] + Sn-Glycero-3-phosphoethanolamine [periplasm] → ADP [cytosol] + Sn-Glycero-3-phosphoethanolamine [cytosol] + H+ [cytosol] + Phosphate [cytosol]
   Genes: (WP_054358656.1 and WP_054362355.1 and WP_054362356.1 and WP_054362357.1) or (WP_054360527.1 and WP_054362355.1 and WP_054362356.1 and WP_054362357.1)

46. Sn-glycerol-3-phosphoglycerol transport via ABC system (periplasm)
   ATP [cytosol] + H2O [cytosol] + Glycerophosphoglycerol [periplasm] → ADP [cytosol] + Glycerophosphoglycerol [cytosol] + H+ [cytosol] + Phosphate [cytosol]
   Genes: (WP_054358656.1 and WP_054362355.1 and WP_054362356.1 and WP_054362357.1) or (WP_054360527.1 and WP_054362355.1 and WP_054362356.1 and WP_054362357.1)

47. D-galactonate transport via proton symport (periplasm)
   D-Galactonate [periplasm] + H+ [periplasm] → D-Galactonate [cytosol] + H+ [cytosol]
   Genes: WP_054357869.1

48. D-galactose transport in via proton symport (periplasm)
   D-Galactose [periplasm] + H+ [periplasm] → D-Galactose [cytosol] + H+ [cytosol]
   Genes: WP_054358831.1

49. D-galacturonate transport via proton symport, reversible (periplasm)
   D-Galacturonate [periplasm] + H+ [periplasm] ⇌ D-Galacturonate [cytosol] + H+ [cytosol]
   Genes: WP_054358831.1

50. D-gluconate transport via proton symport, reversible (periplasm)
   D-Gluconate [periplasm] + H+ [periplasm] ⇌ D-Gluconate [cytosol] + H+ [cytosol]

51. D-glucose transport in via proton symport (periplasm)
   D-Glucose [periplasm] + H+ [periplasm] → D-Glucose [cytosol] + H+ [cytosol]
   Genes: WP_054358831.1

52. D-glucuronate transport via proton symport, reversible (periplasm)
   D-Glucuronate [periplasm] + H+ [periplasm] ⇌ D-Glucuronate [cytosol] + H+ [cytosol]
   Genes: WP_054358831.1

53. L-glutamine transport via ABC system (periplasm), EC 3.6.3.21
   ATP [cytosol] + H2O [cytosol] + L-Glutamine [periplasm] → ADP [cytosol] + L-Glutamine [cytosol] + H+ [cytosol] + Phosphate [cytosol]
   Genes: (WP_054358096.1 and WP_054361255.1) or (WP_054357401.1 and WP_054358101.1 and WP_083464043.1)

54. L-glutamate transport via ABC system (periplasm), EC 3.6.3.21
   ATP [cytosol] + H2O [cytosol] + L-Glutamate [periplasm] → ADP [cytosol] + L-Glutamate [cytosol] + H+ [cytosol] + Phosphate [cytosol]
   Genes: WP_054357257.1 and WP_054357258.1 and WP_054357259.1 and WP_054361782.1

55. L-glutamate transport via proton symport, reversible (periplasm)
   L-Glutamate [periplasm] + H+ [periplasm] ⇌ L-Glutamate [cytosol] + H+ [cytosol]
   Genes: WP_054357255.1

56. Glycine betaine transport via ABC system (periplasm)
   ATP [cytosol] + H2O [cytosol] + Glycine betaine [periplasm] → ADP [cytosol] + Glycine betaine [cytosol] + H+ [cytosol] + Phosphate [cytosol]
   Genes: (WP_054357126.1 and WP_054357127.1 and WP_083463244.1) or (WP_054358187.1 and WP_054358188.1 and WP_054358189.1) or (WP_054358187.1 and WP_054358189.1 and WP_054358190.1)

57. Glycine betaine transport via proton symport (periplasm)
   Glycine betaine [periplasm] + H+ [periplasm] → Glycine betaine [cytosol] + H+ [cytosol]
   Genes: WP_054357983.1

58. Sn-Glycerol 2-phosphate transport via ABC system (periplasm)
   ATP [cytosol] + H2O [cytosol] + Glycerol 2-phosphate [periplasm] → ADP [cytosol] + Glycerol 2-phosphate [cytosol] + H+ [cytosol] + Phosphate [cytosol]
   Genes: (WP_054358656.1 and WP_054362355.1 and WP_054362356.1 and WP_054362357.1) or (WP_054360527.1 and WP_054362355.1 and WP_054362356.1 and WP_054362357.1)

59. Sn-Glycerol 3-phosphate transport via ABC system (periplasm), EC 3.6.3.20
   ATP [cytosol] + H2O [cytosol] + Glycerol 3-phosphate [periplasm] → ADP [cytosol] + Glycerol 3-phosphate [cytosol] + H+ [cytosol] + Phosphate [cytosol]
   Genes: (WP_054358656.1 and WP_054362355.1 and WP_054362356.1 and WP_054362357.1) or (WP_054360527.1 and WP_054362355.1 and WP_054362356.1 and WP_054362357.1)

60. Glycolate transport via proton symport, reversible (periplasm)
   Glycolate [periplasm] + H+ [periplasm] ⇌ Glycolate [cytosol] + H+ [cytosol]

61. Glycolate transport via sodium symport (periplasm)
   Glycolate [periplasm] + Sodium [periplasm] → Glycolate [cytosol] + Sodium [cytosol]
   Genes: WP_054359009.1

62. Glycerol transport via channel (periplasm)
   Glycerol [cytosol] ⇌ Glycerol [periplasm]
   Genes: none (spontaneous)

63. H2O transport via diffusion (periplasm)
   H2O [periplasm] ⇌ H2O [cytosol]
   Genes: WP_054358628.1 (can also be spontaneous)

64. Hydrogen transport diffusion (periplasm)
   H2 [periplasm] ⇌ H2 [cytosol]
   Genes: none (spontaneous)

65. Hexanoate transport via proton symport, reversible (periplasm)
   H+ [periplasm] + Hexanoate (n-C6:0) [periplasm] ⇌ H+ [cytosol] + Hexanoate (n-C6:0) [cytosol]

66. L-histidine transport via ABC system (periplasm), EC 3.6.3.21
   ATP [cytosol] + H2O [cytosol] + L-Histidine [periplasm] → ADP [cytosol] + H+ [cytosol] + L-Histidine [cytosol] + Phosphate [cytosol]
   Genes: (WP_054358096.1 and WP_054361255.1) or (WP_054357257.1 and WP_054357258.1 and WP_054357259.1 and WP_054361782.1)

67. H+/K+ gastric/non-gastric P-ATPase and ABC ATPase (periplasm), EC 3.6.3.12
   ATP [cytosol] + H2O [cytosol] + Potassium [periplasm] → ADP [cytosol] + Potassium [cytosol] + Phosphate [cytosol] + H+ [periplasm]
   Genes: WP_054359750.1 and WP_054359751.1 and WP_054362111.1

68. Hypoxanthine transport (periplasm)
   Hypoxanthine [periplasm] ⇌ Hypoxanthine [cytosol]

69. L-isoleucine transport via ABC system (periplasm)
   ATP [cytosol] + H2O [cytosol] + L-Isoleucine [periplasm] → ADP [cytosol] + H+ [cytosol] + L-Isoleucine [cytosol] + Phosphate [cytosol]
   Genes: (WP_054357257.1 and WP_054357258.1 and WP_054357259.1 and WP_054361782.1) or (WP_054358796.1 and WP_054359045.1 and WP_054359046.1 and WP_054359047.1 and WP_054359049.1) or (WP_054359743.1 and WP_054361537.1 and WP_054361539.1 and WP_054361540.1 and WP_054361542.1) or (WP_054359745.1 and WP_054360829.1 and WP_054361540.1 and WP_054361541.1 and WP_054361542.1)

70. Isethionate transport via ABC system (periplasm)
   ATP [cytosol] + H2O [cytosol] + Isethionic acid [periplasm] → ADP [cytosol] + H+ [cytosol] + Isethionic acid [cytosol] + Phosphate [cytosol]
   Genes: (WP_054358145.1 and WP_054358875.1 and WP_083463540.1) or (WP_054358874.1 and WP_054358875.1 and WP_083463540.1) or (WP_054358875.1 and WP_083463540.1 and WP_083463858.1) or (WP_054360308.1 and WP_054360324.1 and WP_083463372.1) or (WP_054360324.1 and WP_083463246.1 and WP_083463372.1)

71. KDO(2)-lipid IV A transport via ABC system (periplasm)
   ATP [cytosol] + H2O [cytosol] + KDO(2)-lipid IV(A) [cytosol] → ADP [cytosol] + H+ [cytosol] + Phosphate [cytosol] + KDO(2)-lipid IV(A) [periplasm]
   Genes: WP_054360404.1 or WP_054361236.1

72. L-leucine transport via ABC system (periplasm)
   ATP [cytosol] + H2O [cytosol] + L-Leucine [periplasm] → ADP [cytosol] + H+ [cytosol] + L-Leucine [cytosol] + Phosphate [cytosol]
   Genes: (WP_054357257.1 and WP_054357258.1 and WP_054357259.1 and WP_054361782.1) or (WP_054359684.1 and WP_054361540.1 and WP_054361541.1 and WP_054361542.1) or (WP_054358796.1 and WP_054359045.1 and WP_054359046.1 and WP_054359047.1 and WP_054359049.1) or (WP_054359743.1 and WP_054361537.1 and WP_054361539.1 and WP_054361540.1 and WP_054361542.1) or (WP_054359745.1 and WP_054360829.1 and WP_054361540.1 and WP_054361541.1 and WP_054361542.1)

73. D-Malate transport via proton symport (2 H) (periplasm)
   2 H+ [periplasm] + D-Malate [periplasm] → 2 H+ [cytosol] + D-Malate [cytosol]
   Genes: WP_054357495.1

74. Malate transport via proton symport (2 H) (periplasm)
   2 H+ [periplasm] + L-Malate [periplasm] → 2 H+ [cytosol] + L-Malate [cytosol]
   Genes: WP_054357495.1

75. Methanol reversible transport via diffusion (periplasm)
   Methanol [periplasm] ⇌ Methanol [cytosol]
   Genes: none (spontaneous)

76. L-methionine transport via ABC system (periplasm)
   ATP [cytosol] + H2O [cytosol] + L-Methionine [periplasm] → ADP [cytosol] + H+ [cytosol] + L-Methionine [cytosol] + Phosphate [cytosol]
   Genes: (WP_054360834.1 and WP_054360835.1) or (WP_054360834.1 and WP_054360835.1 and WP_054360836.1) or (WP_054357257.1 and WP_054357258.1 and WP_054357259.1 and WP_054361782.1)

77. Methanesulfonate transport via ABC system (periplasm)
   ATP [cytosol] + H2O [cytosol] + Methanesulfonate [periplasm] → ADP [cytosol] + H+ [cytosol] + Methanesulfonate [cytosol] + Phosphate [cytosol]
   Genes: (WP_054358145.1 and WP_054358875.1 and WP_083463540.1) or (WP_054358874.1 and WP_054358875.1 and WP_083463540.1) or (WP_054358875.1 and WP_083463540.1 and WP_083463858.1) or (WP_054360324.1 and WP_083463246.1 and WP_083463372.1)

78. Nitrate transport via ABC system (periplasm), EC 3.6.3.26
   ATP [cytosol] + H2O [cytosol] + Nitrate [periplasm] → ADP [cytosol] + H+ [cytosol] + Nitrate [cytosol] + Phosphate [cytosol]
   Genes: WP_083463714.1 and WP_083463715.1

79. Oxaloacetate transport via proton symport 2 H  periplasm
   2 H+ [periplasm] + Oxaloacetate [periplasm] → 2 H+ [cytosol] + Oxaloacetate [cytosol]
   Genes: WP_054357495.1

80. Orotate transport via proton symport (2 H) (periplasm)
   2 H+ [periplasm] + Orotate [periplasm] → 2 H+ [cytosol] + Orotate [cytosol]
   Genes: WP_054357495.1

81. Phosphatidate transport via ABC system (n-C12:0, periplasm)
   ATP [cytosol] + H2O [cytosol] + 1,2-didodecanoyl-sn-glycerol 3-phosphate [cytosol] → ADP [cytosol] + H+ [cytosol] + Phosphate [cytosol] + 1,2-didodecanoyl-sn-glycerol 3-phosphate [periplasm]
   Genes: WP_054360404.1 or WP_054361236.1

82. Phosphatidate transport via ABC system (n-C14:0, periplasm)
   ATP [cytosol] + H2O [cytosol] + 1,2-ditetradecanoyl-sn-glycerol 3-phosphate [cytosol] → ADP [cytosol] + H+ [cytosol] + Phosphate [cytosol] + 1,2-ditetradecanoyl-sn-glycerol 3-phosphate [periplasm]
   Genes: WP_054360404.1 or WP_054361236.1

83. Phosphatidate transport via ABC system (n-C14:1, periplasm)
   ATP [cytosol] + H2O [cytosol] + 1,2-ditetradec-7-enoyl-sn-glycerol 3-phosphate [cytosol] → ADP [cytosol] + H+ [cytosol] + Phosphate [cytosol] + 1,2-ditetradec-7-enoyl-sn-glycerol 3-phosphate [periplasm]
   Genes: WP_054360404.1 or WP_054361236.1

84. Phosphatidate transport via ABC system (n-C16:0, periplasm)
   ATP [cytosol] + H2O [cytosol] + 1,2-dihexadecanoyl-sn-glycerol 3-phosphate [cytosol] → ADP [cytosol] + H+ [cytosol] + Phosphate [cytosol] + 1,2-dihexadecanoyl-sn-glycerol 3-phosphate [periplasm]
   Genes: WP_054360404.1 or WP_054361236.1

85. Phosphatidate transport via ABC system (n-C16:1, periplasm)
   ATP [cytosol] + H2O [cytosol] + 1,2-dihexadec-9-enoyl-sn-glycerol 3-phosphate [cytosol] → ADP [cytosol] + H+ [cytosol] + Phosphate [cytosol] + 1,2-dihexadec-9-enoyl-sn-glycerol 3-phosphate [periplasm]
   Genes: WP_054360404.1 or WP_054361236.1

86. Phosphatidate transport via ABC system (n-C18:0, periplasm)
   ATP [cytosol] + H2O [cytosol] + 1,2-dioctadecanoyl-sn-glycerol 3-phosphate [cytosol] → ADP [cytosol] + H+ [cytosol] + Phosphate [cytosol] + 1,2-dioctadecanoyl-sn-glycerol 3-phosphate [periplasm]
   Genes: WP_054360404.1 or WP_054361236.1

87. Phosphatidate transport via ABC system (n-C18:1, periplasm)
   ATP [cytosol] + H2O [cytosol] + 1,2-dioctadec-11-enoyl-sn-glycerol 3-phosphate [cytosol] → ADP [cytosol] + H+ [cytosol] + Phosphate [cytosol] + 1,2-dioctadec-11-enoyl-sn-glycerol 3-phosphate [periplasm]
   Genes: WP_054360404.1 or WP_054361236.1

88. Phenylacetic acid transport via sodium symport MSF
   Sodium [periplasm] + Phenylacetic acid [periplasm] ⇌ Sodium [cytosol] + Phenylacetic acid [cytosol]
   Genes: WP_054359009.1

89. Phosphatidylethanolamine transport via ABC system (n-C12:0, periplasm)
   ATP [cytosol] + H2O [cytosol] + Phosphatidylethanolamine (didodecanoyl, n-C12:0) [cytosol] → ADP [cytosol] + H+ [cytosol] + Phosphate [cytosol] + Phosphatidylethanolamine (didodecanoyl, n-C12:0) [periplasm]
   Genes: WP_054360404.1 or WP_054361236.1 or WP_083463793.1

90. Phosphatidylethanolamine transport via ABC system (n-C14:0, periplasm)
   ATP [cytosol] + H2O [cytosol] + Phosphatidylethanolamine (ditetradecanoyl, n-C14:0) [cytosol] → ADP [cytosol] + H+ [cytosol] + Phosphate [cytosol] + Phosphatidylethanolamine (ditetradecanoyl, n-C14:0) [periplasm]
   Genes: WP_054360404.1 or WP_054361236.1

91. Phosphatidylethanolamine transport via ABC system (n-C14:1, periplasm)
   ATP [cytosol] + H2O [cytosol] + Phosphatidylethanolamine (ditetradec-7-enoyl, n-C14:1) [cytosol] → ADP [cytosol] + H+ [cytosol] + Phosphate [cytosol] + Phosphatidylethanolamine (ditetradec-7-enoyl, n-C14:1) [periplasm]
   Genes: WP_054360404.1 or WP_054361236.1

92. Phosphatidylethanolamine transport via ABC system (n-C16:0, periplasm)
   ATP [cytosol] + H2O [cytosol] + Phosphatidylethanolamine (dihexadecanoyl, n-C16:0) [cytosol] → ADP [cytosol] + H+ [cytosol] + Phosphate [cytosol] + Phosphatidylethanolamine (dihexadecanoyl, n-C16:0) [periplasm]
   Genes: WP_054360404.1 or WP_054361236.1 or WP_083463793.1

93. Phosphatidylethanolamine transport via ABC system (n-C16:1, periplasm)
   ATP [cytosol] + H2O [cytosol] + Phosphatidylethanolamine (dihexadec-9enoyl, n-C16:1) [cytosol] → ADP [cytosol] + H+ [cytosol] + Phosphate [cytosol] + Phosphatidylethanolamine (dihexadec-9enoyl, n-C16:1) [periplasm]
   Genes: WP_054360404.1 or WP_054361236.1 or WP_083463793.1

94. Phosphatidylethanolamine transport via ABC system (n-C18:0, periplasm)
   ATP [cytosol] + H2O [cytosol] + Phosphatidylethanolamine (dioctadecanoyl, n-C18:0) [cytosol] → ADP [cytosol] + H+ [cytosol] + Phosphate [cytosol] + Phosphatidylethanolamine (dioctadecanoyl, n-C18:0) [periplasm]
   Genes: WP_054360404.1 or WP_054361236.1 or WP_083463793.1

95. Phosphatidylethanolamine transport via ABC system (n-C18:1, periplasm)
   ATP [cytosol] + H2O [cytosol] + Phosphatidylethanolamine (dioctadec-11-enoyl, n-C18:1) [cytosol] → ADP [cytosol] + H+ [cytosol] + Phosphate [cytosol] + Phosphatidylethanolamine (dioctadec-11-enoyl, n-C18:1) [periplasm]
   Genes: WP_054360404.1 or WP_054361236.1 or WP_083463793.1

96. Phosphatidylglycerol transport via ABC system (n-C12:0, periplasm)
   ATP [cytosol] + H2O [cytosol] + Phosphatidylglycerol (didodecanoyl, n-C12:0) [cytosol] → ADP [cytosol] + H+ [cytosol] + Phosphate [cytosol] + Phosphatidylglycerol (didodecanoyl, n-C12:0) [periplasm]
   Genes: WP_054360404.1 or WP_054361236.1

97. Phosphatidylglycerol transport via ABC system (n-C14:0, periplasm)
   ATP [cytosol] + H2O [cytosol] + Phosphatidylglycerol (ditetradecanoyl, n-C14:0) [cytosol] → ADP [cytosol] + H+ [cytosol] + Phosphate [cytosol] + Phosphatidylglycerol (ditetradecanoyl, n-C14:0) [periplasm]
   Genes: WP_054360404.1 or WP_054361236.1

98. Phosphatidylglycerol transport via ABC system (n-C14:1, periplasm)
   ATP [cytosol] + H2O [cytosol] + Phosphatidylglycerol (ditetradec-7-enoyl, n-C14:1) [cytosol] → ADP [cytosol] + H+ [cytosol] + Phosphate [cytosol] + Phosphatidylglycerol (ditetradec-7-enoyl, n-C14:1) [periplasm]
   Genes: WP_054360404.1 or WP_054361236.1

99. Phosphatidylglycerol transport via ABC system (n-C16:0, periplasm)
   ATP [cytosol] + H2O [cytosol] + Phosphatidylglycerol (dihexadecanoyl, n-C16:0) [cytosol] → ADP [cytosol] + H+ [cytosol] + Phosphate [cytosol] + Phosphatidylglycerol (dihexadecanoyl, n-C16:0) [periplasm]
   Genes: WP_054360404.1 or WP_054361236.1

100. Phosphatidylglycerol transport via ABC system (n-C16:1, periplasm)
   ATP [cytosol] + H2O [cytosol] + Phosphatidylglycerol (dihexadec-9-enoyl, n-C16:1) [cytosol] → ADP [cytosol] + H+ [cytosol] + Phosphate [cytosol] + Phosphatidylglycerol (dihexadec-9-enoyl, n-C16:1) [periplasm]
   Genes: WP_054360404.1 or WP_054361236.1

101. Phosphatidylglycerol transport via ABC system (n-C18:0, periplasm)
   ATP [cytosol] + H2O [cytosol] + Phosphatidylglycerol (dioctadecanoyl, n-C18:0) [cytosol] → ADP [cytosol] + H+ [cytosol] + Phosphate [cytosol] + Phosphatidylglycerol (dioctadecanoyl, n-C18:0) [periplasm]
   Genes: WP_054360404.1 or WP_054361236.1

102. Phosphatidylglycerol transport via ABC system (n-C18:1, periplasm)
   ATP [cytosol] + H2O [cytosol] + Phosphatidylglycerol (dioctadec-11-enoyl, n-C18:1) [cytosol] → ADP [cytosol] + H+ [cytosol] + Phosphate [cytosol] + Phosphatidylglycerol (dioctadec-11-enoyl, n-C18:1) [periplasm]
   Genes: WP_054360404.1 or WP_054361236.1

103. Phosphatidylglycerophosphate transport via ABC system (n-C12:0, periplasm)
   ATP [cytosol] + H2O [cytosol] + Phosphatidylglycerophosphate (didodecanoyl, n-C12:0) [cytosol] → ADP [cytosol] + H+ [cytosol] + Phosphate [cytosol] + Phosphatidylglycerophosphate (didodecanoyl, n-C12:0) [periplasm]
   Genes: WP_054360404.1 or WP_054361236.1 or WP_083463793.1

104. Phosphatidylglycerophosphate transport via ABC system (n-C14:0, periplasm)
   ATP [cytosol] + H2O [cytosol] + Phosphatidylglycerophosphate (ditetradecanoyl, n-C14:0) [cytosol] → ADP [cytosol] + H+ [cytosol] + Phosphate [cytosol] + Phosphatidylglycerophosphate (ditetradecanoyl, n-C14:0) [periplasm]
   Genes: WP_054360404.1 or WP_054361236.1

105. Phosphatidylglycerophosphate transport via ABC system (n-C14:1, periplasm)
   ATP [cytosol] + H2O [cytosol] + Phosphatidylglycerophosphate (ditetradec-7-enoyl, n-C14:1) [cytosol] → ADP [cytosol] + H+ [cytosol] + Phosphate [cytosol] + Phosphatidylglycerophosphate (ditetradec-7-enoyl, n-C14:1) [periplasm]
   Genes: WP_054360404.1 or WP_054361236.1

106. Phosphatidylglycerophosphate transport via ABC system (n-C16:0, periplasm)
   ATP [cytosol] + H2O [cytosol] + Phosphatidylglycerophosphate (dihexadecanoyl, n-C16:0) [cytosol] → ADP [cytosol] + H+ [cytosol] + Phosphate [cytosol] + Phosphatidylglycerophosphate (dihexadecanoyl, n-C16:0) [periplasm]
   Genes: WP_054360404.1 or WP_054361236.1 or WP_083463793.1

107. Phosphatidylglycerophosphate transport via ABC system (n-C16:1, periplasm)
   ATP [cytosol] + H2O [cytosol] + Phosphatidylglycerophosphate (dihexadec-9-enoyl, n-C16:1) [cytosol] → ADP [cytosol] + H+ [cytosol] + Phosphate [cytosol] + Phosphatidylglycerophosphate (dihexadec-9-enoyl, n-C16:1) [periplasm]
   Genes: WP_054360404.1 or WP_054361236.1 or WP_083463793.1

108. Phosphatidylglycerophosphate transport via ABC system (n-C18:0, periplasm)
   ATP [cytosol] + H2O [cytosol] + Phosphatidylglycerophosphate (dioctadecanoyl, n-C18:0) [cytosol] → ADP [cytosol] + H+ [cytosol] + Phosphate [cytosol] + Phosphatidylglycerophosphate (dioctadecanoyl, n-C18:0) [periplasm]
   Genes: WP_054360404.1 or WP_054361236.1 or WP_083463793.1

109. Phosphatidylglycerophosphate transport via ABC system (n-C18:1, periplasm)
   ATP [cytosol] + H2O [cytosol] + Phosphatidylglycerophosphate (dioctadec-11-enoyl, n-C18:1) [cytosol] → ADP [cytosol] + H+ [cytosol] + Phosphate [cytosol] + Phosphatidylglycerophosphate (dioctadec-11-enoyl, n-C18:1) [periplasm]
   Genes: WP_054360404.1 or WP_054361236.1 or WP_083463793.1

110. Inorganic diphosphatase (one proton translocation) (periplasm), EC 3.6.1.1
   H2O [cytosol] + Diphosphate [cytosol] → 2 Phosphate [cytosol] + H+ [periplasm]
   Genes: WP_054361123.1

111. H+/Propionate symporter (periplasm)
   H+ [periplasm] + Propionate (n-C3:0) [periplasm] → H+ [cytosol] + Propionate (n-C3:0) [cytosol]

112. L-proline transport via ABC system (periplasm)
   ATP [cytosol] + H2O [cytosol] + L-Proline [periplasm] → ADP [cytosol] + H+ [cytosol] + Phosphate [cytosol] + L-Proline [cytosol]
   Genes: (WP_054357126.1 and WP_054357127.1 and WP_083463244.1) or (WP_054358187.1 and WP_054358188.1 and WP_054358189.1) or (WP_054358187.1 and WP_054358189.1 and WP_054358190.1) or (WP_054357257.1 and WP_054357258.1 and WP_054357259.1 and WP_054361782.1)

113. L-proline reversible transport via proton symport (periplasm)
   H+ [periplasm] + L-Proline [periplasm] ⇌ H+ [cytosol] + L-Proline [cytosol]
   Genes: WP_054357983.1

114. L-Prolinylglycine (Pro-Gly) transport via ABC system (periplasm)
   ATP [cytosol] + H2O [cytosol] + L-Prolinylglycine [periplasm] → ADP [cytosol] + H+ [cytosol] + Phosphate [cytosol] + L-Prolinylglycine [cytosol]
   Genes: WP_054360540.1 and WP_054360541.1 and WP_054360545.1 and WP_083463807.1 and WP_083463808.1

115. Putrescine transport via ABC system (periplasm), EC 3.6.3.31
   ATP [cytosol] + H2O [cytosol] + Putrescine [periplasm] → ADP [cytosol] + H+ [cytosol] + Phosphate [cytosol] + Putrescine [cytosol]
   Genes: WP_054359641.1 or (WP_054358015.1 and WP_054358016.1 and WP_054361871.1 and WP_083464063.1) or (WP_054358015.1 and WP_054358019.1 and WP_083464063.1 and WP_083464132.1) or (WP_054358015.1 and WP_054361871.1 and WP_083464063.1 and WP_083464132.1) or (WP_054359114.1 and WP_054359553.1 and WP_054359628.1 and WP_054360895.1) or (WP_054359114.1 and WP_054359553.1 and WP_054360895.1 and WP_083464132.1) or (WP_054359114.1 and WP_054359628.1 and WP_054360895.1 and WP_054361793.1) or (WP_054359672.1 and WP_054359673.1 and WP_054359674.1 and WP_083463660.1)

116. D-ribose transport via ABC system (periplasm), EC 3.6.3.17
   ATP [cytosol] + H2O [cytosol] + D-Ribose [periplasm] → ADP [cytosol] + H+ [cytosol] + Phosphate [cytosol] + D-Ribose [cytosol]
   Genes: WP_054358090.1

117. Salmochelin S4 transport via ABC system periplasm
   ATP [cytosol] + H2O [cytosol] + Salmochelin-S4 [cytosol] → ADP [cytosol] + H+ [cytosol] + Phosphate [cytosol] + Salmochelin-S4 [periplasm]
   Genes: WP_054359879.1

118. Sulfite transport via ABC system (periplasm)
   ATP [cytosol] + H2O [cytosol] + Sulfite [periplasm] → ADP [cytosol] + H+ [cytosol] + Phosphate [cytosol] + Sulfite [cytosol]
   Genes: WP_054361175.1 and WP_054361176.1 and WP_054361177.1 and WP_083463913.1

119. Spermidine transport via ABC system (periplasm), EC 3.6.3.31
   ATP [cytosol] + H2O [cytosol] + Spermidine [periplasm] → ADP [cytosol] + H+ [cytosol] + Phosphate [cytosol] + Spermidine [cytosol]
   Genes: (WP_054359114.1 and WP_054359553.1 and WP_054359628.1 and WP_054360895.1) or (WP_054359114.1 and WP_054359553.1 and WP_054360895.1 and WP_083464132.1) or (WP_054359114.1 and WP_054359628.1 and WP_054360895.1 and WP_054361793.1) or (WP_054359672.1 and WP_054359673.1 and WP_054359674.1 and WP_083463660.1)

120. Sulfoacetate transport via ABC system (periplasm)
   ATP [cytosol] + H2O [cytosol] + Sulfoacetate [periplasm] → ADP [cytosol] + H+ [cytosol] + Phosphate [cytosol] + Sulfoacetate [cytosol]
   Genes: (WP_054358145.1 and WP_054358875.1 and WP_083463540.1) or (WP_054358875.1 and WP_083463540.1 and WP_083463858.1)

121. D Tartrate facilitated transport periplasm
   D-tartrate [periplasm] ⇌ D-tartrate [cytosol]

122. Taurine transport via ABC system (periplasm), EC 3.6.3.36
   ATP [cytosol] + H2O [cytosol] + Taurine [periplasm] → ADP [cytosol] + H+ [cytosol] + Phosphate [cytosol] + Taurine [cytosol]
   Genes: (WP_054358874.1 and WP_054358875.1 and WP_083463540.1) or (WP_054360308.1 and WP_054360324.1 and WP_083463372.1) or (WP_054360324.1 and WP_083463246.1 and WP_083463372.1)

123. L-threonine transport via ABC system (periplasm)
   ATP [cytosol] + H2O [cytosol] + L-Threonine [periplasm] → ADP [cytosol] + H+ [cytosol] + Phosphate [cytosol] + L-Threonine [cytosol]
   Genes: WP_054359745.1 and WP_054360829.1 and WP_054361540.1 and WP_054361541.1 and WP_054361542.1

124. L-tyrosine reversible transport via proton symport (periplasm)
   H+ [periplasm] + L-Tyrosine [periplasm] ⇌ H+ [cytosol] + L-Tyrosine [cytosol]
   Genes: WP_054360055.1

125. Urea transport via facilitate diffusion (periplasm)
   Urea [periplasm] ⇌ Urea [cytosol]

126. L-valine transport via ABC system (periplasm)
   ATP [cytosol] + H2O [cytosol] + L-Valine [periplasm] → ADP [cytosol] + H+ [cytosol] + Phosphate [cytosol] + L-Valine [cytosol]
   Genes: (WP_054357257.1 and WP_054357258.1 and WP_054357259.1 and WP_054361782.1) or (WP_054358796.1 and WP_054359045.1 and WP_054359046.1 and WP_054359047.1 and WP_054359049.1) or (WP_054359743.1 and WP_054361537.1 and WP_054361539.1 and WP_054361540.1 and WP_054361542.1) or (WP_054359745.1 and WP_054360829.1 and WP_054361540.1 and WP_054361541.1 and WP_054361542.1)

127. Vanillateproton symport transport
   H+ [periplasm] + Vanillate [periplasm] ⇌ H+ [cytosol] + Vanillate [cytosol]

128. L-arginine transport via ABC system (periplasm), EC 3.6.3.21
   ATP [cytosol] + H2O [cytosol] + L-Arginine [periplasm] → ADP [cytosol] + L-Arginine [cytosol] + H+ [cytosol] + Phosphate [cytosol]
   Genes: (WP_054358096.1 and WP_054361255.1) or (WP_054357257.1 and WP_054357258.1 and WP_054357259.1 and WP_054361782.1)

129. L-arginine transport out via proton antiport (cytoplasm to periplasm)
   L-Arginine [cytosol] + H+ [periplasm] → H+ [cytosol] + L-Arginine [periplasm]
   Genes: WP_054361634.1

130. Arsenate reversible transport via symport (periplasm)
   H+ [periplasm] + Arsenate [periplasm] ⇌ Arsenate [cytosol] + H+ [cytosol]
   Genes: WP_054358905.1

131. Arsenate transporter via sodium antiport (periplasm)
   Arsenate [cytosol] + Sodium [periplasm] → Sodium [cytosol] + Arsenate [periplasm]
   Genes: WP_054359533.1

132. L-cysteine uptake via ABC system (periplasm), EC 3.6.3.21
   ATP [cytosol] + H2O [cytosol] + L-Cysteine [periplasm] → ADP [cytosol] + L-Cysteine [cytosol] + H+ [cytosol] + Phosphate [cytosol]
   Genes: WP_054358073.1 and WP_054359450.1 and WP_083463943.1

133. L-cysteine export via facilitated transport
   L-Cysteine [cytosol] → L-Cysteine [periplasm]
   Genes: WP_054357273.1 or WP_054360042.1 or WP_054362197.1

134. Formate transport via proton symport (uptake only, periplasm)
   Formate [periplasm] + H+ [periplasm] → Formate [cytosol] + H+ [cytosol]
   Genes: WP_083463765.1

135. Formate transport via diffusion (cytoplasm to periplasm)
   Formate [cytosol] → Formate [periplasm]
   Genes: WP_083463765.1

136. Glutathione export via ABC system (cytoplasm to periplasm)
   ATP [cytosol] + Reduced glutathione [cytosol] + H2O [cytosol] → ADP [cytosol] + H+ [cytosol] + Phosphate [cytosol] + Reduced glutathione [periplasm]

137. Reduced glutathione via ABC system (periplasm)
   ATP [cytosol] + H2O [cytosol] + Reduced glutathione [periplasm] → ADP [cytosol] + Reduced glutathione [cytosol] + H+ [cytosol] + Phosphate [cytosol]
   Genes: (WP_054357095.1 and WP_054358929.1 and WP_054359647.1 and WP_054361760.1) or (WP_054358929.1 and WP_054359647.1 and WP_054361321.1 and WP_054361760.1) or (WP_054358929.1 and WP_054359647.1 and WP_054361454.1 and WP_054361760.1)

138. Indole transport via proton symport, irreversible (periplasm)
   H+ [cytosol] + Indole [cytosol] → H+ [periplasm] + Indole [periplasm]
   Genes: WP_054357956.1 or (WP_054357955.1 and WP_083463732.1)

139. Indole transport via proton symport, reversible (periplasm)
   H+ [periplasm] + Indole [periplasm] ⇌ H+ [cytosol] + Indole [cytosol]

140. L-lysine transport via ABC system (periplasm), EC 3.6.3.21
   ATP [cytosol] + H2O [cytosol] + L-Lysine [periplasm] → ADP [cytosol] + H+ [cytosol] + L-Lysine [cytosol] + Phosphate [cytosol]
   Genes: (WP_054358096.1 and WP_054361255.1) or (WP_054357823.1 and WP_054359567.1 and WP_054359568.1 and WP_054361586.1) or (WP_054357823.1 and WP_054361525.1 and WP_054361848.1 and WP_083464043.1)

141. L-lysine transport out via proton antiport (cytoplasm to periplasm)
   L-Lysine [cytosol] + H+ [periplasm] → H+ [cytosol] + L-Lysine [periplasm]
   Genes: WP_054361501.1 or WP_054361634.1

142. Succinate transport via proton symport (2 H) (periplasm)
   2 H+ [periplasm] + Succinate [periplasm] → 2 H+ [cytosol] + Succinate [cytosol]
   Genes: WP_054357495.1

143. Tartrate/succinate antiporter (periplasm)
   Succinate [cytosol] + L-tartrate [periplasm] ⇌ L-tartrate [cytosol] + Succinate [periplasm]

Genes: WP_083463302.1, WP_083463812.1, WP_054357495.1, WP_054359009.1, WP_054359512.1, WP_054359513.1, WP_054359845.1, WP_054361188.1, WP_083463299.1, WP_054360540.1, WP_054360541.1, WP_054360545.1, WP_083463807.1, WP_083463808.1, WP_054358096.1, WP_054361255.1, WP_054357257.1, WP_054357258.1, WP_054357259.1, WP_054361782.1, WP_054361634.1, WP_054359533.1, WP_054358905.1, WP_054357255.1, WP_054358145.1, WP_054358875.1, WP_083463540.1, WP_083463858.1, WP_054360308.1, WP_054360324.1, WP_083463372.1, WP_083463246.1, WP_083463337.1, WP_054357608.1, WP_054358187.1, WP_054358188.1, WP_054358189.1, WP_054358190.1, WP_054357983.1, WP_054361175.1, WP_054361176.1, WP_054361177.1, WP_083463913.1, WP_054358073.1, WP_054359450.1, WP_083463943.1, WP_054357273.1, WP_054360042.1, WP_054362197.1, WP_083463705.1, WP_054358874.1, WP_054360027.1, WP_054359879.1, WP_083463765.1, WP_054358656.1, WP_054362355.1, WP_054362356.1, WP_054362357.1, WP_054360527.1, WP_054357869.1, WP_054358831.1, WP_054357401.1, WP_054358101.1, WP_083464043.1, WP_054357126.1, WP_054357127.1, WP_083463244.1, WP_054357095.1, WP_054358929.1, WP_054359647.1, WP_054361760.1, WP_054361321.1, WP_054361454.1, WP_054358628.1, WP_054359750.1, WP_054359751.1, WP_054362111.1, WP_054358796.1, WP_054359045.1, WP_054359046.1, WP_054359047.1, WP_054359049.1, WP_054359743.1, WP_054361537.1, WP_054361539.1, WP_054361540.1, WP_054361542.1, WP_054359745.1, WP_054360829.1, WP_054361541.1, WP_054357956.1, WP_054357955.1, WP_083463732.1, WP_054360404.1, WP_054361236.1, WP_054359684.1, WP_054357823.1, WP_054359567.1, WP_054359568.1, WP_054361586.1, WP_054361525.1, WP_054361848.1, WP_054361501.1, WP_054360834.1, WP_054360835.1, WP_054360836.1, WP_083463714.1, WP_083463715.1, WP_083463793.1, WP_054361123.1, WP_054359641.1, WP_054358015.1, WP_054358016.1, WP_054361871.1, WP_083464063.1, WP_054358019.1, WP_083464132.1, WP_054359114.1, WP_054359553.1, WP_054359628.1, WP_054360895.1, WP_054361793.1, WP_054359672.1, WP_054359673.1, WP_054359674.1, WP_083463660.1, WP_054358090.1, WP_054360055.1